Gluconeogenesis in Demequina mangrovi

Class: Carbohydrate biosynthesis. Proteins placed by automatic annotation (unreviewed entries).

Member: phosphoenolpyruvate carboxykinase (GTP) (EC 4.1.1.32). Genes: pckG (SAMN05421637_1494, A0A1H6XZP0)
  oxaloacetate + GTP = phosphoenolpyruvate + GDP + CO2 [RHEA:10388]
Member: glucose-6-phosphate isomerase (EC 5.3.1.9). Genes: pgi (SAMN05421637_1285, A0A1H6X4Q1)
  alpha-D-glucose 6-phosphate = beta-D-fructose 6-phosphate [RHEA:11816]
Member: triose-phosphate isomerase (EC 5.3.1.1). Genes: tpiA (SAMN05421637_0058, A0A1H6TKG1)
  D-glyceraldehyde 3-phosphate = dihydroxyacetone phosphate [RHEA:18585]
Member: pyruvate carboxylase (EC 6.4.1.1). Genes: SAMN05421637_0178 (A0A1H6U9B2)
  hydrogencarbonate + pyruvate + ATP = oxaloacetate + ADP + phosphate + H(+) [RHEA:20844]
